Tricarboxylic acid cycle in Paraburkholderia megapolitana

Class: Carbohydrate metabolism. Proteins placed by automatic annotation (unreviewed entries).

Sub-pathway: isocitrate from oxaloacetate
Step 1 of 2: citrate synthase (unknown stereospecificity) (EC 2.3.3.16); citrate (Si)-synthase (EC 2.3.3.1). Genes: SAMN05192543_101577 (A0A1I3DY16), SAMN05192543_104482 (A0A1I3LMD2)
  oxaloacetate + acetyl-CoA + H2O = citrate + CoA + H(+) [RHEA:16845]
Step 1 of 2: citrate synthase (unknown stereospecificity) (EC 2.3.3.16); citrate (Si)-synthase (EC 2.3.3.1); 2-methylcitrate synthase (EC 2.3.3.5). Genes: SAMN05192543_104473 (A0A1I3LKY6), SAMN05192543_109260 (A0A1I3TEA7)
  oxaloacetate + acetyl-CoA + H2O = citrate + CoA + H(+) [RHEA:16845]
  propanoyl-CoA + oxaloacetate + H2O = (2S,3S)-2-methylcitrate + CoA + H(+) [RHEA:23780]
Step 2 of 2: aconitate hydratase (EC 4.2.1.3). Genes: SAMN05192543_1011052 (A0A1I3ERX2)
  citrate = D-threo-isocitrate [RHEA:10336]
Step 2 of 2: aconitate hydratase (EC 4.2.1.3); 2-methylisocitrate dehydratase (EC 4.2.1.99). Genes: SAMN05192543_104470 (A0A1I3LKQ1)
  citrate = D-threo-isocitrate [RHEA:10336]
  (2S,3R)-3-hydroxybutane-1,2,3-tricarboxylate = 2-methyl-cis-aconitate + H2O [RHEA:17941]

Sub-pathway: succinate from succinyl-CoA (ligase route)
Step 1 of 1: succinate--CoA ligase (ADP-forming) (EC 6.2.1.5); succinate--CoA ligase (GDP-forming) (EC 6.2.1.4). Genes: sucC (SAMN05192543_103182, A0A1I3IDD8), sucD (SAMN05192543_103183, A0A1I3IDE1)
  succinate + ATP + CoA = succinyl-CoA + ADP + phosphate [RHEA:17661]
  GTP + succinate + CoA = succinyl-CoA + GDP + phosphate [RHEA:22120]

Sub-pathway: fumarate from succinate (eukaryal route)
Step 1 of 1: succinate dehydrogenase (EC 1.3.5.1). Genes: SAMN05192543_104479 (A0A1I3LLC5)
  a quinone + succinate = fumarate + a quinol [RHEA:40523]

Sub-pathway: (S)-malate from fumarate
Step 1 of 1: fumarate hydratase (EC 4.2.1.2). Genes: fumC (SAMN05192543_103656, A0A1I3JCW8)
  (S)-malate = fumarate + H2O [RHEA:12460]

Not placed at a step:
Other members. Genes: SAMN05192543_101247 (A0A1I3DDK9), SAMN05192543_103297 (A0A1I3IK66), SAMN05192543_104478 (A0A1I3LLV6), SAMN05192543_111132 (A0A1I3UGZ8)
